# Cytoskeleton organisation > microtubular network > microtubule dynamics > microtubule (MT) plus-end-tracking > MT plus-end-tracking protein (EB1)

Organism: Actinidia chinensis
Source: MapMan bin assignment (PLAZA 5.0)

Genes assigned to this bin (6):
- Actinidia04906
- Actinidia16461
- Actinidia03811
- Actinidia19043
- Actinidia12021
- Actinidia36465

Identifier: 20.1.5.1.1
Parent bin: Cytoskeleton organisation > microtubular network > microtubule dynamics > microtubule (MT) plus-end-tracking
